L-alanine degradation via dehydrogenase pathway in Streptomyces paromomycinus

Class: Amino-acid degradation. Proteins placed by automatic annotation (unreviewed entries).

Sub-pathway: NH(3) and pyruvate from L-alanine
Step 1 of 1: alanine dehydrogenase (EC 1.4.1.1). Genes: GKJPGBOP_06608 (A0A401WBX8)
  L-alanine + NAD(+) + H2O = pyruvate + NH4(+) + NADH + H(+) [RHEA:18405]
